# EPR1
Organism: Arabidopsis thaliana
Protein name: Proline-rich extensin-like protein EPR1

Receptors in cell-cell communication lists:
1. ABCG31 (ABC transporter G family member 31): listed by PlantPhoneDB; from STRING